One subsystem of Path2Models BMID000000141104, a genome-scale metabolic model of Sorghum bicolor: 18 reactions and 14 genes.
The model assigns no subsystems; reactions are grouped by the KEGG pathway of their KEGG reaction, so a group may be only a fragment of its pathway. Arrows are two-way because the pipeline did not curate directions.

1. L-aspartate:oxygen oxidoreductase, EC 1.4.3.16
   H(+) + hydrogen peroxide + Iminoaspartate <=> dioxygen + L-aspartate(1-)  (intracellular)
   Genes: SORBI_04g002810

2. L-aspartate:NADP+ oxidoreductase (deaminating), EC 1.4.1.21
   H(+) + H(+) + Iminoaspartate + NADPH <=> L-aspartate(1-) + NADP(+)  (intracellular)
   Genes: SORBI_04g002810

3. L-aspartate:NAD+ oxidoreductase (deaminating), EC 1.4.1.21
   H(+) + H(+) + NADH(2-) + Iminoaspartate <=> L-aspartate(1-) + NAD(+)  (intracellular)
   Genes: SORBI_04g002810

4. Deamido-NAD+:L-glutamine amido-ligase (AMP-forming), EC 6.3.1.5, 6.3.5.1
   H2O + ATP + deamido-NAD(2-) + L-glutamine zwitterion <=> H(+) + diphosphate(3-) + AMP + NAD(+) + L-glutamate  (intracellular)
   Genes: SORBI_02g009640

5. NAD+ phosphohydrolase, EC 3.6.1.22, 3.6.1.9, 6.5.1.2
   H2O + NAD(+) <=> 2 H(+) + AMP + beta-nicotinamide D-ribonucleotide  (intracellular)
   Genes: SORBI_10g002780

6. ATP:nicotinamide-nucleotide adenylyltransferase, EC 2.7.7.1, 2.7.7.18
   H(+) + ATP + beta-nicotinamide D-ribonucleotide <=> diphosphate(3-) + NAD(+)  (intracellular)
   Genes: SORBI_04g036990

7. ATP:NAD+ 2'-phosphotransferase, EC 2.7.1.23
   H(+) + NADP(+) + ADP <=> ATP + NAD(+)  (intracellular)
   Genes: SORBI_03g046360 or SORBI_09g019130

8. deamido-NAD+:ammonia ligase (AMP-forming), EC 6.3.1.5, 6.3.5.1
   H(+) + diphosphate(3-) + AMP + NAD(+) <=> NH4(+) + ATP + deamido-NAD(2-)  (intracellular)
   Genes: SORBI_02g009640

9. Deamino-NAD+ nucleotidohydrolase, EC 3.6.1.22, 3.6.1.9
   H2O + deamido-NAD(2-) <=> 2 H(+) + AMP + nicotinate beta-D-ribonucleotide  (intracellular)
   Genes: SORBI_10g002780

10. Nicotinate-nucleotide:pyrophosphate phosphoribosyltransferase (carboxylating), EC 2.4.2.19
   2 H(+) + 5-phosphoribosyl diphosphate + quinolinate(2-) <=> diphosphate(3-) + CO(2) + nicotinate beta-D-ribonucleotide  (intracellular)
   Genes: SORBI_02g032270

11. Nicotinate D-ribonucleotide phosphohydrolase, EC 3.1.3.5
   nicotinate beta-D-ribonucleotide + H2O <=> beta-D-ribosylnicotinate + phosphate  (intracellular)
   Genes: SORBI_01g013310 or SORBI_02g006090 or SORBI_03g032610

12. nicotinate D-ribonucleoside ribohydrolase, EC 3.2.2.3
   H(+) + nicotinate + beta-D-ribose <=> beta-D-ribosylnicotinate + H2O  (intracellular)
   Genes: SORBI_02g011950

13. ATP:nicotinamide-nucleotide adenylyltransferase, EC 2.7.7.1, 2.7.7.18
   H(+) + nicotinate beta-D-ribonucleotide + ATP <=> diphosphate(3-) + deamido-NAD(2-)  (intracellular)
   Genes: SORBI_04g036990

14. Nicotinate D-ribonucleotide:diphosphate phosphoribosyltransferase, EC 2.4.2.11
   H(+) + nicotinate + 5-phosphoribosyl diphosphate <=> diphosphate(3-) + nicotinate beta-D-ribonucleotide  (intracellular)
   Genes: SORBI_01g002020 or SORBI_06g016780

15. NADPH:NAD+ oxidoreductase, EC 1.6.1.1, 1.6.1.2
   NADPH + NAD(+) <=> NADH(2-) + NADP(+)  (intracellular)
   Genes: SORBI_03g046360 or SORBI_09g019130

16. Nicotinamide ribonucleotide phosphohydrolase, EC 3.1.3.5
   H2O + beta-nicotinamide D-ribonucleotide <=> beta-nicotinamide D-riboside + phosphate  (intracellular)
   Genes: SORBI_01g013310 or SORBI_02g006090 or SORBI_03g032610

17. N-ribosylnicotinamide ribohydrolase, EC 3.2.2.1, 3.2.2.3
   H(+) + nicotinamide + beta-D-ribose <=> beta-nicotinamide D-riboside + H2O  (intracellular)
   Genes: SORBI_02g011950

18. glycerone phosphate:iminosuccinate alkyltransferase (cyclizing), EC 2.5.1.72
   Iminoaspartate + glycerone phosphate <=> 2 H2O + quinolinate(2-) + phosphate  (intracellular)
   Genes: SORBI_08g010620

Subsystem: Nicotinate and nicotinamide metabolism